Lipoprotein biosynthesis (N-acyl transfer) in Coraliomargarita akajimensis DSM 45221

Class: Protein modification. Proteins placed by automatic annotation (unreviewed entries).

Member: apolipoprotein N-acyltransferase (EC 2.3.1.269). Genes: lnt (Caka_2020, D5ELA2)
  N-terminal S-1,2-diacyl-sn-glyceryl-L-cysteinyl-[lipoprotein] + a glycerophospholipid = N-acyl-S-1,2-diacyl-sn-glyceryl-L-cysteinyl-[lipoprotein] + a 2-acyl-sn-glycero-3-phospholipid + H(+) [RHEA:48228]
